Organism: Caulifigura coniformis. Proteins placed by automatic annotation (unreviewed entries).

Sub-pathway: phenylpyruvate from prephenate
Step 1 of 1: prephenate dehydratase (EC 4.2.1.51); chorismate mutase (EC 5.4.99.5). Genes: pheA (Pan44_46610, A0A517SKG1)
  prephenate + H(+) = 3-phenylpyruvate + CO2 + H2O [RHEA:21648]
  chorismate = prephenate [RHEA:13897]

Pathway: L-phenylalanine biosynthesis (amino-acid biosynthesis) in Caulifigura coniformis.
